One subsystem of EMBL GEMs Hymenobacter coccineus CCM 8649, a genome-scale metabolic model of Hymenobacter coccineus CCM 8649: 5 reactions and 5 genes.
The model file names no subsystems; reactions are grouped by the subsystem or pathway that their identifiers have in BiGG, VMH, KEGG or MetaCyc, so a group may be only a fragment of its pathway.

reaction | equation | compartment | EC | gene rule | PMID
Methylglyoxal synthase | Dihydroxyacetone phosphate → Methylglyoxal + Phosphate | cytosol | 4.2.3.3 | none (spontaneous) | -
Aldose reductase (methylglyoxal) | H+ + Methylglyoxal + NADPH → Acetol + NADP+ | cytosol | 1.1.1.- | WP_070745360.1 or WP_070747456.1 | -
L-Lactaldehyde:NADP+ 1-oxidoreductase | H+ + Methylglyoxal + NADPH → L-Lactaldehyde + NADP+ | cytosol | 1.2.1.49 | WP_070744044.1 | -
Lactoylglutathione lyase | Reduced glutathione + Methylglyoxal → (R)-S-Lactoylglutathione | cytosol | 4.4.1.5 | WP_070746587.1 | -
Hydroxyacylglutathione hydrolase | H2O + (R)-S-Lactoylglutathione → Reduced glutathione + H+ + D-Lactate | cytosol | 3.1.2.6 | WP_070742856.1 | -

Subsystem: Methylglyoxal Metabolism